MapMan bin: Enzyme classification > EC_3 hydrolases > EC_3.6 hydrolase acting on acid anhydride
Species: Solanum tuberosum
Database: MapMan bin assignment (PLAZA 5.0)
Identifier: 50.3.6
Parent bin: Enzyme classification > EC_3 hydrolases

Genes assigned to this bin (21):
- LOC102590620 (apyrase-like)
- PGSC0003DMG400043318
- LOC102593399 (ATPase ASNA1 homolog 2)
- LOC102597072 (nudix hydrolase 19, chloroplastic)
- LOC102584706 (uncharacterized HIT-like protein MT1300)
- PGSC0003DMG400015127
- LOC102605146 (apyrase 2-like)
- PGSC0003DMG400020578
- LOC102581660 (dCTP pyrophosphatase 1-like)
- LOC102585839 (katanin p60 ATPase-containing subunit A-like 2)
- LOC102603974 (acylphosphatase)
- LOC102583324 (dCTP pyrophosphatase 1-like)
- LOC102587466 (manganese-dependent ADP-ribose/CDP-alcohol diphosphatase)
- PGSC0003DMG400027796
- LOC102580775 (probable apyrase 7)
- LOC102589138 (dCTP pyrophosphatase 1-like)
- LOC102593064 (dCTP pyrophosphatase 1-like)
- LOC102590497 (apyrase 1-like)
- LOC102602314 (14 kDa zinc-binding protein)
- PGSC0003DMG400039667
- LOC102605347 (inosine triphosphate pyrophosphatase)
